Organism: Flavobacterium akiainvivens. Proteins placed by automatic annotation (unreviewed entries).

Sub-pathway: XMP from IMP
Step 1 of 1: IMP dehydrogenase (EC 1.1.1.205). Genes: guaB (AM493_08070, A0A0M8MCD3)
  IMP + NAD(+) + H2O = XMP + NADH + H(+) [RHEA:11708]

Pathway: XMP biosynthesis via de novo pathway (purine metabolism) in Flavobacterium akiainvivens.
